Folate biosynthesis - Quercus suber (cork oak)
KEGG pathway qsu00790
Organism: Quercus suber (cork oak) (Eukaryotes > Plants > Eudicots > Beech family)
Projected from a reference pathway through KEGG orthologs, so not all of it need apply to this organism.
Class: Metabolism > Metabolism of cofactors and vitamins

Tetrahydrofolate biosynthesis, GTP => THF (module M00126, complete in this genome)
Step 1: GTP => Formamidopyrimidine nucleoside triphosphate. GTP + H2O <=> Formamidopyrimidine nucleoside triphosphate (R00428, EC 3.5.4.16). Catalysed by GTP cyclohydrolase IA: 112033927.
Step 2: Formamidopyrimidine nucleoside triphosphate => 2,5-Diaminopyrimidine nucleoside triphosphate. Formamidopyrimidine nucleoside triphosphate + H2O <=> 2,5-Diaminopyrimidine nucleoside triphosphate + Formate (R05046, EC 3.5.4.16). Catalysed by GTP cyclohydrolase IA: 112033927.
Step 3: 2,5-Diaminopyrimidine nucleoside triphosphate <=> 2,5-Diamino-6-(5'-triphosphoryl-3',4'-trihydroxy-2'-oxopentyl)-amino-4-oxopyrimidine (R05048, EC 3.5.4.16). Catalysed by GTP cyclohydrolase IA: 112033927.
Step 4: 2,5-Diamino-6-(5'-triphosphoryl-3',4'-trihydroxy-2'-oxopentyl)-amino-4-oxopyrimidine => 7,8-Dihydroneopterin 3'-triphosphate. 7,8-Dihydroneopterin 3'-triphosphate + H2O <=> 2,5-Diamino-6-(5'-triphosphoryl-3',4'-trihydroxy-2'-oxopentyl)-amino-4-oxopyrimidine (R04639, EC 3.5.4.16). Catalysed by GTP cyclohydrolase IA: 112033927.
Step 5: 7,8-Dihydroneopterin 3'-triphosphate => Dihydroneopterin phosphate. Reaction R04638. No gene is listed for this step.
Step 6: Dihydroneopterin phosphate => 7,8-Dihydroneopterin. Reaction R04621. No gene is listed for this step.
* Alternative to steps 5-6: 7,8-Dihydroneopterin 3'-triphosphate => 7,8-Dihydroneopterin. 7,8-Dihydroneopterin 3'-triphosphate + 3 H2O <=> 7,8-Dihydroneopterin + 3 Orthophosphate (R04620, EC 3.1.3.1). Catalysed by alkaline phosphatase D: 112024588.
Step 7: 7,8-Dihydroneopterin => 6-(Hydroxymethyl)-7,8-dihydropterin. 7,8-Dihydroneopterin <=> Glycolaldehyde + 6-(Hydroxymethyl)-7,8-dihydropterin (R03504, EC 4.1.2.25). Catalysed by 7,8-dihydroneopterin aldolase/epimerase/oxygenase: 112012018, 112014057, 111997472, 136068729.
Step 8: 6-(Hydroxymethyl)-7,8-dihydropterin => 6-Hydroxymethyl-7,8-dihydropterin diphosphate. ATP + 6-(Hydroxymethyl)-7,8-dihydropterin <=> AMP + 6-Hydroxymethyl-7,8-dihydropterin diphosphate (R03503, EC 2.7.6.3). Catalysed by 2-amino-4-hydroxy-6-hydroxymethyldihydropteridine diphosphokinase / dihydropteroate synthase: 111993384.
Step 9: From the product of step 7: 6-(Hydroxymethyl)-7,8-dihydropterin => Dihydropteroate. 6-(Hydroxymethyl)-7,8-dihydropterin + 4-Aminobenzoate <=> Dihydropteroate + H2O (R03066, EC 2.5.1.15). Catalysed by 2-amino-4-hydroxy-6-hydroxymethyldihydropteridine diphosphokinase / dihydropteroate synthase: 111993384.
Step 10: From the product of step 8: 6-Hydroxymethyl-7,8-dihydropterin diphosphate => Dihydropteroate. 6-Hydroxymethyl-7,8-dihydropterin diphosphate + 4-Aminobenzoate <=> Diphosphate + Dihydropteroate (R03067, EC 2.5.1.15). Catalysed by 2-amino-4-hydroxy-6-hydroxymethyldihydropteridine diphosphokinase / dihydropteroate synthase: 111993384.
Step 11: Dihydropteroate => Dihydrofolate. ATP + Dihydropteroate + L-Glutamate <=> ADP + Orthophosphate + Dihydrofolate (R02237, EC 6.3.2.12, 6.3.2.17). Catalysed by folylpolyglutamate synthase: 111997419, 111997641, 111995981; dihydrofolate synthase: 112020235, 112015930.
Step 12: Dihydrofolate <=> Tetrahydrofolate. Tetrahydrofolate + NAD+ <=> Dihydrofolate + NADH + H+ (R00936, EC 1.5.1.3). Catalysed by dihydrofolate reductase / thymidylate synthase: 112011045, 111986005. Alternatively: Tetrahydrofolate + NADP+ <=> Dihydrofolate + NADPH + H+ (R00939, EC 1.5.1.3). Catalysed by dihydrofolate reductase / thymidylate synthase: 112011045, 111986005.

Molybdenum cofactor biosynthesis, GTP => molybdenum cofactor (module M00880, complete in this genome)
Step 1: GTP => (8S)-3',8-Cyclo-7,8-dihydroguanosine 5'-triphosphate. GTP + S-Adenosyl-L-methionine + Reduced acceptor <=> (8S)-3',8-Cyclo-7,8-dihydroguanosine 5'-triphosphate + 5'-Deoxyadenosine + L-Methionine + Acceptor (R09394, EC 4.1.99.22). Catalysed by GTP 3',8-cyclase: 112006530.
Step 2: (8S)-3',8-Cyclo-7,8-dihydroguanosine 5'-triphosphate => Precursor Z. (8S)-3',8-Cyclo-7,8-dihydroguanosine 5'-triphosphate + H2O <=> Precursor Z + Diphosphate (R11372, EC 4.6.1.17). Catalysed by cyclic pyranopterin monophosphate synthase: 111989398.
Step 3: Precursor Z => Molybdopterin. Precursor Z + 2 Thiocarboxy-[sulfur-carrier protein] <=> Molybdopterin + 2 Sulfur-carrier protein (R09395, EC 2.8.1.12). Catalysed by molybdopterin synthase catalytic subunit: 111987290.
Step 4: Molybdopterin => Adenylated molybdopterin. ATP + Molybdopterin <=> Diphosphate + Adenylated molybdopterin (R09726, EC 2.7.7.75). Catalysed by gephyrin: 111987726.
Step 5: Adenylated molybdopterin => Molybdoenzyme molybdenum cofactor. Adenylated molybdopterin + Molybdate <=> Molybdoenzyme molybdenum cofactor + AMP + H2O (R09735, EC 2.10.1.1). Catalysed by gephyrin: 111987726.

Further reactions
* GTP => 2,5-Diamino-6-(5-phospho-D-ribosylamino)pyrimidin-4(3H)-one. GTP + 4 H2O <=> Formate + 2,5-Diamino-6-(5-phospho-D-ribosylamino)pyrimidin-4(3H)-one + 2 Orthophosphate (R00425, EC 3.5.4.25). Catalysed by 3,4-dihydroxy 2-butanone 4-phosphate synthase / GTP cyclohydrolase II: 111997368, 111994438, 111986776, 111993679.
* 7,8-Dihydroneopterin => 7,8-Dihydroxanthopterin. 7,8-Dihydroneopterin + Oxygen <=> 7,8-Dihydroxanthopterin + Formate + Glycolaldehyde (R11037, EC 1.13.11.81). Catalysed by 7,8-dihydroneopterin aldolase/epimerase/oxygenase: 112012018, 112014057, 111997472, 136068729.
* 7,8-Dihydroneopterin <=> 7,8-Dihydromonapterin (R11073, EC 5.1.99.8). Catalysed by 7,8-dihydroneopterin aldolase/epimerase/oxygenase: 112012018, 112014057, 111997472, 136068729.
* Dihydrofolate <=> Folate. Dihydrofolate + NAD+ <=> Folate + NADH + H+ (R02235, EC 1.5.1.3). Catalysed by dihydrofolate reductase / thymidylate synthase: 112011045, 111986005.
* Folate => Tetrahydrofolate. Tetrahydrofolate + 2 NAD+ <=> Folate + 2 NADH + 2 H+ (R00937, EC 1.5.1.3). Catalysed by dihydrofolate reductase / thymidylate synthase: 112011045, 111986005.
* Tetrahydrofolate <=> THF-L-glutamate. ATP + Tetrahydrofolate + L-Glutamate <=> ADP + Orthophosphate + THF-L-glutamate (R00942, EC 6.3.2.17). Catalysed by folylpolyglutamate synthase: 111997419, 111997641, 111995981.
* Folate => Tetrahydrofolate. Tetrahydrofolate + 2 NADP+ <=> Folate + 2 NADPH + 2 H+ (R00940, EC 1.5.1.3). Catalysed by dihydrofolate reductase / thymidylate synthase: 112011045, 111986005.
* Dihydrofolate <=> Folate. Dihydrofolate + NADP+ <=> Folate + NADPH + H+ (R02236, EC 1.5.1.3). Catalysed by dihydrofolate reductase / thymidylate synthase: 112011045, 111986005.
* 6-Pyruvoyltetrahydropterin => 6-Lactoyl-5,6,7,8-tetrahydropterin. 6-Lactoyl-5,6,7,8-tetrahydropterin + NADP+ <=> 6-Pyruvoyltetrahydropterin + NADPH + H+ (R04285, EC 1.1.1.184). Catalysed by carbonyl reductase 1: 112034324, 111997451, 136061078.
* 4a-Hydroxytetrahydrobiopterin => Dihydrobiopterin. 4a-Hydroxytetrahydrobiopterin <=> Dihydrobiopterin + H2O (R04734, EC 4.2.1.96). Catalysed by 4a-hydroxytetrahydrobiopterin dehydratase: 111998520, 112000997.
* Sepiapterin => 7,8-Dihydrobiopterin. 7,8-Dihydrobiopterin + NADP+ <=> Sepiapterin + NADPH + H+ (R02975, EC 1.1.1.184). Catalysed by carbonyl reductase 1: 112034324, 111997451, 136061078.
* Molybdoenzyme molybdenum cofactor => Thio-molybdenum cofactor. Molybdoenzyme molybdenum cofactor + L-Cysteine + Reduced acceptor + H+ <=> Thio-molybdenum cofactor + L-Alanine + H2O + Acceptor (R11583, EC 2.8.1.9). Catalysed by molybdenum cofactor sulfurtransferase: 112038259.
* Chorismate => 4-Amino-4-deoxychorismate. Chorismate + L-Glutamine <=> 4-Amino-4-deoxychorismate + L-Glutamate (R01716, EC 2.6.1.85). Catalysed by para-aminobenzoate synthetase: 112000040.
* 4-Amino-4-deoxychorismate => 4-Aminobenzoate. 4-Amino-4-deoxychorismate <=> 4-Aminobenzoate + Pyruvate (R05553, EC 4.1.3.38). Catalysed by 4-amino-4-deoxychorismate lyase: 112010844, 112000326.
* THF-polyglutamate <=> THF-polyglutamate. ATP + THF-polyglutamate(n) + L-Glutamate <=> ADP + Orthophosphate + THF-polyglutamate(n+1) (R04241, EC 6.3.2.17). Catalysed by folylpolyglutamate synthase: 111997419, 111997641, 111995981.
* THF-polyglutamate => Tetrahydrofolate. THF-polyglutamate + (n-1) H2O <=> Tetrahydrofolate + (n-1) L-Glutamate (R04242, EC 3.4.19.9). Catalysed by gamma-glutamyl hydrolase: 112014043.

Compounds on the reference map, across all species
GTP; Tetrahydrofolate; 5-Phospho-alpha-D-ribose 1-diphosphate; 4-Hydroxybenzoate; Chorismate; Glycolaldehyde; Dihydrobiopterin; Tetrahydrobiopterin; Dihydrofolate; Folate; 4-Aminobenzoate; Sepiapterin; Dihydropteroate; 5,6,7,8-Tetrahydromethanopterin; 6-(Hydroxymethyl)-7,8-dihydropterin; 2,5-Diamino-6-(5-phospho-D-ribosylamino)pyrimidin-4(3H)-one; Pyrimidodiazepine; 7,8-Dihydrobiopterin; THF-polyglutamate; 6-Pyruvoyltetrahydropterin; 6-Lactoyl-5,6,7,8-tetrahydropterin; 6-Hydroxymethyl-7,8-dihydropterin diphosphate; 7,8-Dihydroneopterin; 7,8-Dihydroneopterin 3'-triphosphate; Formamidopyrimidine nucleoside triphosphate; 2,5-Diaminopyrimidine nucleoside triphosphate; Molybdopterin; Dihydroneopterin phosphate; Neopterin; 7,8-Dihydromethanopterin; 2,5-Diamino-6-(5'-triphosphoryl-3',4'-trihydroxy-2'-oxopentyl)-amino-4-oxopyrimidine; Biopterin; THF-L-glutamate; 4-Amino-4-deoxychorismate; 4a-Hydroxytetrahydrobiopterin; 7-Cyano-7-carbaguanine; 7-Aminomethyl-7-carbaguanine; Molybdoenzyme molybdenum cofactor; Precursor Z; Tetrahydrosarcinapterin; Adenylated molybdopterin; Guanylyl molybdenum cofactor; 6-Carboxy-5,6,7,8-tetrahydropterin; 7-Carboxy-7-carbaguanine; L-threo-Tetrahydrobiopterin; 4-(beta-D-Ribofuranosyl)aniline 5'-phosphate; N-[(7,8-Dihydropterin-6-yl)methyl]-4-(beta-D-ribofuranosyl)aniline 5'-phosphate; 7,8-Dihydroneopterin 2'-phosphate; 7,8-Dihydroneopterin 2',3'-cyclic phosphate; 5,6,7,8-Tetrahydromonapterin; 7,8-Dihydromonapterin; 7,8-Dihydroxanthopterin; 7,8-Dihydromonapterin 3'-triphosphate; 4-(beta-D-Ribofuranosyl)phenol 5'-phosphate; (8S)-3',8-Cyclo-7,8-dihydroguanosine 5'-triphosphate; Cytidylyl molybdenum cofactor; Thio-molybdenum cofactor; 6-(1'-Hydroxy-2'-oxopropyl)-tetrahydropterin

Modules complete in this genome
* Tetrahydrofolate biosynthesis, GTP => THF (M00126)
* Molybdenum cofactor biosynthesis, GTP => molybdenum cofactor (M00880)

Related pathways
* Purine metabolism; Phenylalanine, tyrosine and tryptophan biosynthesis; One carbon pool by folate
